Organism: Brevibacillus nitrificans. Proteins placed by automatic annotation (unreviewed entries).

Sub-pathway: D-alanine from L-alanine
Step 1 of 1: alanine racemase (EC 5.1.1.1). Genes: alr (EDM59_22855, A0A3M8D0B5)
  L-alanine = D-alanine [RHEA:20249]

Pathway: D-alanine biosynthesis (amino-acid biosynthesis) in Brevibacillus nitrificans.
